Protein translocation > mitochondrion > inner mitochondrion membrane TIM translocation system > component Tim17
Trifolium pratense, MapMan bin assignment (PLAZA 5.0)

Identifier: 23.2.3.4
Parent bin: Protein translocation > mitochondrion > inner mitochondrion membrane TIM translocation system

Genes assigned to this bin (5):
TPR.G21378, TPR.G21384, TPR.G29399, TPR.G360, TPR.G38349
